Drug metabolism - other enzymes in Drosophila erecta
Subsystem of Path2Models BMID000000140528, a genome-scale metabolic model of Drosophila erecta. It holds 13 reactions and 37 genes.
The model assigns no subsystems; reactions are grouped by the KEGG pathway of their KEGG reaction, so a group may be only a fragment of its pathway. Arrows are two-way because the pipeline did not curate directions.

- H2O + 6-Thioinosine-5'-triphosphate ⇌ H(+) + diphosphate(3-) + 6-Thioinosine 5'-monophosphate in the intracellular. inosine triphosphate pyrophosphatase (EC 3.6.1.19), encoded by LOC6540873 [Dere_GG24330].
- H2O + NAD(+) + 6-Thioinosine 5'-monophosphate ⇌ H(+) + NADH(2-) + 6-Thioxanthine 5'-monophosphate in the intracellular. 6-thioinosine 5'-monophosphate:NAD+ oxidoreductase (EC 1.1.1.205), encoded by ras [Dere_GG18365].
- H2O + ATP + L-glutamine zwitterion + 6-Thioxanthine 5'-monophosphate ⇌ 2 H(+) + diphosphate(3-) + AMP + L-glutamate + 6-Thioguanosine monophosphate in the intracellular. 6-thioxanthine 5'-monophosphate:L-glutamine amido-ligase (AMP-forming) (EC 6.3.5.2), encoded by bur [Dere_GG21516].
- 5-phosphoribosyl diphosphate + 5-FU ⇌ diphosphate(3-) + 5-Fluorouridine monophosphate in the intracellular. 5-fluorouridine monophosphate:diphosphate phospho-alpha-D-ribosyl-transferase (EC 2.4.2.10, 2.4.2.9), encoded by r-l [Dere_GG14926].
- ATP + 5-fluorouridine ⇌ ADP + 5-Fluorouridine monophosphate in the intracellular. ATP:5-fluorouridine 5'-phosphotransferase (EC 2.7.1.48), encoded by Uck [Dere_GG11275] or l(2)k01209 [Dere_GG20676].
- 2 hydrogen peroxide + 6-Thiourate ⇌ purine-6-thiol + 2 H2O + 2 dioxygen in the intracellular. 6-mercaptopurin:oxygen oxidoreductase (EC 1.17.3.2), encoded by ry [Dere_GG19379] or AOX2 [Dere_GG20453].
- 5-fluorouridine + phosphate ⇌ alpha-D-ribose 1-phosphate(2-) + 5-FU in the intracellular. 5-fluorouridine:phosphate alpha-D-ribosyltransferase (EC 2.4.2.3), encoded by LOC6555051 [Dere_GG12162] or LOC6547358 [Dere_GG20084] or LOC6541033 [Dere_GG24468].
- H(+) + NADPH + 5-FU ⇌ NADP(+) + 5,6-Dihydro-5-fluorouracil in the intracellular. 5,6-dihydro-5-fluorouracil:NADP+ 5-oxidoreductase (EC 1.3.1.1, 1.3.1.2), encoded by su(r) [Dere_GG18994].
- H2O + 5,6-Dihydro-5-fluorouracil ⇌ H(+) + 2-Fluoro-3-ureidopropionic acid in the intracellular. 5,6-dihydro-5-fluorouracil amidohydrolase (EC 3.5.2.2), encoded by CRMP [Dere_GG12914].
- 2 H(+) + H2O + 2-Fluoro-3-ureidopropionic acid ⇌ alpha-Fluoro-beta-alanine + CO(2) + NH4(+) in the intracellular. alpha-fluoro-beta-ureidopropionic acid amidohydrolase (EC 3.5.1.6), encoded by LOC6553313 [Dere_GG25017].
- H(+) + H2O + 5'-Deoxy-5-fluorocytidine ⇌ NH4(+) + 5'-Deoxy-5-fluorouridine in the intracellular. 5'-deoxy-5-fluorocytidine aminohydrolase (EC 3.5.4.5), encoded by LOC6541894 [Dere_GG10525] or LOC6542688 [Dere_GG10526] or LOC6541935 [Dere_GG10527].
- H(+) + UDP + SN-38G ⇌ SN-38 + UDP-alpha-D-glucuronate(3-) in the intracellular. R08259 (EC 2.4.1.17), encoded by Ugt307A1 [Dere_GG10462] or Ugt35D1 [Dere_GG11869] or Ugt316A1 [Dere_GG13430] or Ugt49B2 [Dere_GG14517] or Ugt304A1 [Dere_GG17242] or Ugt35A1 [Dere_GG17243] or Ugt35B1 [Dere_GG17244] or Ugt302K1 [Dere_GG17245] or Ugt35C1 [Dere_GG17248] or Ugt303A1 [Dere_GG17925] or LOC6553711 [Dere_GG19225] or Ugt49C1 [Dere_GG20794] or Ugt49B1 [Dere_GG20795] or Ugt301D1 [Dere_GG21117] or Ugt36D1 [Dere_GG21135] or Ugt317A1 [Dere_GG21777] or Ugt37C2 [Dere_GG22773] or LOC6547627 [Dere_GG22774].
- H2O + SN-38G ⇌ D-glucopyranuronate + SN-38 in the intracellular. SN38 glucuronide glucuronosohydrolase (EC 3.2.1.31), encoded by LOC6555315 [Dere_GG11851] or LOC6547291 [Dere_GG20922].